Organism: Rheinheimera nanhaiensis E407-8. Proteins placed by automatic annotation (unreviewed entries).

Sub-pathway: phosphatidylglycerol from CDP-diacylglycerol
Step 2 of 2: phosphatidylglycerophosphatase (EC 3.1.3.27). Genes: pgpA (RNAN_3538, I1E2I5)
  a 1,2-diacyl-sn-glycero-3-phospho-(1'-sn-glycero-3'-phosphate) + H2O = a 1,2-diacyl-sn-glycero-3-phospho-(1'-sn-glycerol) + phosphate [RHEA:33751]

Pathway: phosphatidylglycerol biosynthesis (phospholipid metabolism) in Rheinheimera nanhaiensis E407-8.
